Caffeine metabolism - Ornithorhynchus anatinus (platypus)
KEGG pathway oaa00232
Organism: Ornithorhynchus anatinus (platypus) (Eukaryotes > Animals > Mammals > Monotremata)
Derived from the reference map by orthology, which does not show that the pathway is active here.
Class: Metabolism > Biosynthesis of other secondary metabolites

Reactions:
  1-Methylxanthine => 1-Methyluric acid. 1-Methylxanthine + H2O + Oxygen <=> 1-Methyluric acid + Hydrogen peroxide (R07942, EC 1.17.3.2). Catalysed by xanthine dehydrogenase/oxidase: 100073679, 100078272, 100078307, 100078335, 100078370, 100085630, 100681543, 114806406.
  1,3,7-Trimethyluric acid => 3,6,8-Trimethylallantoin. 1,3,7-Trimethyluric acid + Oxygen + 2 H2O <=> 3,6,8-Trimethylallantoin + CO2 + Hydrogen peroxide (R07981, EC 1.7.3.3). Catalysed by urate oxidase: 100078972.
  1,7-Dimethylxanthine <=> 5-Acetylamino-6-formylamino-3-methyluracil (R07940, EC 2.3.1.5). Catalysed by arylamine N-acetyltransferase: 100077007.
  1,7-Dimethylxanthine => 1,7-Dimethyluric acid. 1,7-Dimethylxanthine + Oxygen + H2O <=> 1,7-Dimethyluric acid + Hydrogen peroxide (R07977, EC 1.17.3.2). Catalysed by xanthine dehydrogenase/oxidase: 100073679, 100078272, 100078307, 100078335, 100078370, 100085630, 100681543, 114806406.
  Theobromine => 3,7-Dimethyluric acid. Theobromine + H2O + Oxygen <=> 3,7-Dimethyluric acid + Hydrogen peroxide (R07978, EC 1.17.3.2). Catalysed by xanthine dehydrogenase/oxidase: 100073679, 100078272, 100078307, 100078335, 100078370, 100085630, 100681543, 114806406.
  7-Methylxanthine => 7-Methyluric acid. 7-Methylxanthine + Oxygen + H2O <=> 7-Methyluric acid + Hydrogen peroxide (R07979, EC 1.17.3.2). Catalysed by xanthine dehydrogenase/oxidase: 100073679, 100078272, 100078307, 100078335, 100078370, 100085630, 100681543, 114806406.

Compounds on the reference map, across all species:
Glyoxylate; Xanthine; Xanthosine; Theophylline; Theobromine; Caffeine; 1,7-Dimethylxanthine; 7-Methylxanthosine; 7-Methylxanthine; 7-Methyluric acid; 1,7-Dimethyluric acid; 3-Methylxanthine; 1-Methylxanthine; 1-Methyluric acid; 3,7-Dimethyluric acid; 1,3,7-Trimethyluric acid; 3,6,8-Trimethylallantoin; N-Methylurea; N,N'-Dimethylurea; 5-Acetylamino-6-formylamino-3-methyluracil; 5-Acetylamino-6-amino-3-methyluracil; 1,3,7-Trimethyl-5-hydroxyisourate

Related pathways:
  Purine metabolism; Glyoxylate and dicarboxylate metabolism
